# Mycolic acid biosynthesis - Shewanella khirikhana
KEGG pathway skh00074
Organism: Shewanella khirikhana (Prokaryotes > Bacteria > other Gammaproteobacteria > Shewanella)
The steps and any description are KEGG's general ones. This genome's genes are matched to them by orthology.
Class: Metabolism > Lipid metabolism

Reactions:
  Malonyl-CoA + Acyl-carrier protein => Malonyl-[acyl-carrier protein]. Malonyl-CoA + Acyl-carrier protein <=> CoA + Malonyl-[acyl-carrier protein] (R01626, EC 2.3.1.39). Catalysed by [acyl-carrier-protein] S-malonyltransferase: fabD (STH12_01670).
  Apo-[acyl-carrier protein] => Acyl-carrier protein. CoA + Apo-[acyl-carrier protein] <=> Adenosine 3',5'-bisphosphate + Acyl-carrier protein (R01625, EC 2.7.8.7). Catalysed by holo-[acyl-carrier protein] synthase: acpS (STH12_00414).

Other genes on the map:
  acpP_1 (STH12_01668): Acyl carrier protein [K02078]
  STH12_03314: acyl carrier protein [K02078]
  acpP_2 (STH12_03315): Acyl carrier protein [K02078]
